A KEGG organism pathway
Organism: Apilactobacillus apinorum (Prokaryotes > Bacteria > Bacilli > Apilactobacillus)
Genes are placed on KEGG's reference pathway by orthology. The organism may not use every step.

Reactions
- NADPH + Glutathione disulfide => NADP+ + Glutathione. 2 Glutathione + NADP+ <=> Glutathione disulfide + NADPH + H+ (R00115, EC 1.8.1.7). Catalysed by glutathione reductase (NADPH): AAPFHON13_00490, AAPFHON13_00500.
- Glutathione => Glutathione disulfide. Hydrogen peroxide + 2 Glutathione <=> Glutathione disulfide + 2 H2O (R00274, EC 1.11.1.9). Catalysed by glutathione peroxidase: AAPFHON13_06400.
- Cys-Gly => Glycine + L-Cysteine. Cys-Gly + H2O <=> L-Cysteine + Glycine (R00899, EC 3.4.11.2). Catalysed by aminopeptidase N: AAPFHON13_13140.
- R-S-Cysteinylglycine => S-Substituted L-cysteine + Glycine. R-S-Cysteinylglycine + H2O <=> S-Substituted L-cysteine + Glycine (R04951, EC 3.4.11.2). Catalysed by aminopeptidase N: AAPFHON13_13140.
- NADP+ => NADPH. 6-Phospho-D-gluconate + NADP+ <=> D-Ribulose 5-phosphate + CO2 + NADPH + H+ (R01528, EC 1.1.1.44). Catalysed by 6-phosphogluconate dehydrogenase: AAPFHON13_00700.
- NADP+ => NADPH. beta-D-Glucose 6-phosphate + NADP+ <=> D-Glucono-1,5-lactone 6-phosphate + NADPH + H+ (R02736, EC 1.1.1.363, 1.1.1.49). Catalysed by glucose-6-phosphate 1-dehydrogenase: AAPFHON13_00710.

The pathway described above: Glutathione metabolism - Apilactobacillus apinorum
KEGG pathway aapn00480
Class: Metabolism > Metabolism of other amino acids
